Vang0190s00310 targets
Vigna angularis, PlantRegMap

Method: promoter scan with the factor's binding motif, no further support

Genes with the motif in their promoter (1931):
Vang06g19780, Vang02g14740, Vang09g07680, Vang0022ss03730, Vang0039ss00100, Vang0076s00010, Vang0045ss01140, Vang0357s00020, Vang03g17140, Vang11g02350, Vang0045ss01690, Vang09g05130, Vang03g09870, Vang11g03240, Vang11g04640, Vang04g14710, Vang0470s00010, Vang03g12830, Vang04g12490, Vang06g09640, Vang04g14500, Vang0027ss00420, Vang1701s00010, Vang07g07280, Vang11g00740,
Vang02g00250, Vang09g07940, Vang0454s00040, Vang0057ss01450, Vang0932s00010, Vang0174s00410, Vang01g11580, Vang04g08330, Vang0029ss00020, Vang09g02670, Vang0134s00140, Vang01g19270, Vang06g03200, Vang07g07440, Vang11g05040, Vang07g06890, Vang0502s00010, Vang0032ss01460, Vang04g05390, Vang05g08160, Vang0767s00040, Vang01g11940, Vang0702s00030, Vang0013ss00830, Vang03g07000,
Vang06g22100, Vang11g05070, Vang0004ss00260, Vang07g08490, Vang06g13770, Vang0057ss00960, Vang08g04800, Vang02g08100, Vang0250s00090, Vang01g05350, Vang06g04100, Vang0057ss01430, Vang02g00200, Vang01g05840, Vang0216s00300, Vang0155s00280, Vang07g01260, Vang0071ss01110, Vang0203s00210, Vang0349s00150, Vang10g07280, Vang0021ss00760, Vang0022ss04510, Vang0719s00020, Vang0017s00980,
Vang02g14720, Vang0453s00170, Vang08g05520, Vang11g14660, Vang0005s01390, Vang09g03300, Vang0248s00120, Vang0857s00050, Vang11g17550, Vang06g25180, Vang04g00290, Vang04g17330, Vang0041s00020, Vang06g25580, Vang0505s00020, Vang04g00690, Vang02g11210, Vang04g08570, Vang0833s00030, Vang09g04030, Vang0196s00200, Vang10g06340, Vang0026ss00400, Vang05g03510, Vang0010ss02900,
Vang04g13070, Vang04g08850, Vang09g02770, Vang06g01310, Vang02g04660, Vang0145s00180, Vang02g01210, Vang04g11100, Vang10g05860, Vang0203s00300, Vang09g09100, Vang06g15530, Vang0041ss00510, Vang06g06090, Vang07g04120, Vang07g03440, Vang0304s00160, Vang0623s00150, Vang05g06710, Vang01g13110, Vang04g05300, Vang02g04330, Vang03g01010, Vang09g07850, Vang04g05720,
Vang06g08020, Vang0057ss00260, Vang11g11200, Vang0022ss03720, Vang03g17950, Vang0002ss00520, Vang0496s00030, Vang05g01920, Vang04g09700, Vang02g04180, Vang04g11890, Vang05g01400, Vang2871s00010, Vang0994s00040, Vang04g15540, Vang06g05950, Vang05g06010, Vang10g00390, Vang0972s00020, Vang0021ss01880, Vang06g22810, Vang01g10980, Vang06g04270, Vang0949s00040, Vang1058s00010,
Vang05g04010, Vang06g17270, Vang0197s00140, Vang0103s00350, Vang0197s00120, Vang0039ss01780, Vang0039ss01180, Vang06g23960, Vang04g16630, Vang01g04850, Vang03g12810, Vang0022ss03030, Vang06g17180, Vang0002ss01680, Vang0076s00500, Vang05g00310, Vang0761s00010, Vang03g17070, Vang03g08130, Vang11g14640, Vang06g24360, Vang03g08830, Vang11g03090, Vang0286s00100, Vang11g04850,
Vang09g07000, Vang0022ss04150, Vang0134s00610, Vang03g13320, Vang0004ss00920, Vang0021ss01420, Vang01g00280, Vang10g05360, Vang03g11690, Vang0021ss01920, Vang0022ss04560, Vang07g06460, Vang2017s00010, Vang09g02810, Vang0010ss00910, Vang0002ss00010, Vang10g00350, Vang04g02310, Vang0062ss00670, Vang0041s00410, Vang0114s00460, Vang0057ss01120, Vang0346s00150, Vang04g07420, Vang0016ss00070,
Vang0502s00040, Vang06g01370, Vang11g13160, Vang08g04340, Vang0017s00290, Vang05g03850, Vang0114s00200, Vang0200s00200, Vang06g04090, Vang0032ss00040, Vang11g07810, Vang0895s00010, Vang02g10670, Vang0731s00040, Vang0293s00050, Vang11g02690, Vang05g02560, Vang0021ss01730, Vang11g08060, Vang04g10500, Vang0291s00160, Vang11g08860, Vang0041ss00760, Vang06g14950, Vang06g14010,
Vang06g21970, Vang01g17780, Vang04g13980, Vang01g04200, Vang11g00690, Vang02g15800, Vang0171s00140, Vang01g11540, Vang0978s00010, Vang0654s00120, Vang0623s00130, Vang08g01220, Vang2039s00010, Vang0419s00020, Vang08g06600, Vang0429s00040, Vang02g06200, Vang03g06770, Vang0057ss01500, Vang0022ss02090, Vang07g08640, Vang08g01390, Vang10g01040, Vang0346s00170, Vang03g04450,
Vang0010ss00400, Vang03g01020, Vang0063ss00530, Vang0203s00080, Vang01g15160, Vang06g24840, Vang0255s00140, Vang04g05000, Vang06g00880, Vang06g21470, Vang06g13480, Vang04g04050, Vang0032ss01520, Vang0145s00210, Vang04g15730, Vang09g06530, Vang06g03360, Vang06g23400, Vang06g13570, Vang0326s00060, Vang06g19860, Vang0870s00050, Vang01g16700, Vang06g15560, Vang0183s00090,
Vang06g02850, Vang08g03360, Vang01g00370, Vang0109s00610, Vang0010ss01440, Vang07g05700, Vang0429s00030, Vang08g05830, Vang08g00130, Vang0114s00220, Vang0002ss00890, Vang01g16750, Vang04g03810, Vang06g19950, Vang0026ss00360, Vang0204s00150, Vang0352s00100, Vang0033ss01150, Vang10g04340, Vang0236s00290, Vang08g02220, Vang06g14370, Vang06g17100, Vang0171s00050, Vang04g15630,
Vang0029ss00060, Vang05g04440, Vang0029ss00080, Vang07g02070, Vang01g16460, Vang11g01260, Vang0057ss01720, Vang04g09520, Vang03g09730, Vang06g16410, Vang0857s00010, Vang0613s00090, Vang01g05700, Vang02g06150, Vang02g15420, Vang01g14590, Vang0184s00270, Vang09g03570, Vang06g00910, Vang06g15670, Vang01g06650, Vang04g09270, Vang0236s00350, Vang11g08800, Vang0273s00330,
Vang02g02700, Vang0578s00050, Vang0057s00130, Vang04g12930, Vang06g22630, Vang0045ss00790, Vang3113s00010, Vang01g19390, Vang0613s00070, Vang04g17460, Vang07g08390, Vang0017s00690, Vang0206s00170, Vang01g18850, Vang01g11560, Vang01g12480, Vang0286s00020, Vang01g03090, Vang0393s00100, Vang0934s00050, Vang0332s00020, Vang11g05750, Vang11g00040, Vang11g07290, Vang0411s00070,
Vang06g19260, Vang01g08650, Vang11g16600, Vang02g00690, Vang11g02660, Vang05g05080, Vang0216s00230, Vang01g00010, Vang0039ss00360, Vang02g10660, Vang06g00340, Vang02g01890, Vang0533s00060, Vang08g02960, Vang08g05030, Vang0027ss00470, Vang0011ss00070, Vang0021ss01930, Vang0869s00030, Vang02g04570, Vang0543s00100, Vang06g12110, Vang0309s00160, Vang10g06430, Vang03g13200,
Vang01g06840, Vang0022ss01440, Vang04g03040, Vang0021ss01820, Vang06g01540, Vang09g08660, Vang0309s00190, Vang0010ss02360, Vang02g11170, Vang0335s00110, Vang03g00440, Vang11g00220, Vang0376s00010, Vang03g12760, Vang10g05530, Vang04g01290, Vang01g09450, Vang0022ss03860, Vang01g12030, Vang01g07530, Vang07g05340, Vang0228s00050, Vang0276s00030, Vang07g07870, Vang0477s00080,
Vang11g10190, Vang0063ss00330, Vang02g05280, Vang0610s00030, Vang08g02460, Vang0335s00090, Vang01g18050, Vang1927s00010, Vang02g08340, Vang0110s00450, Vang0022ss00090, Vang03g18060, Vang0330s00050, Vang0029ss00240, Vang0268s00390, Vang03g08430, Vang0190s00200, Vang04g03370, Vang0143s00190, Vang0148s00250, Vang0004ss01060, Vang0026ss00560, Vang05g04750, Vang02g07150, Vang0934s00030,
Vang0004ss00300, Vang0164s00180, Vang0038s00270, Vang11g02530, Vang02g13810, Vang02g07100, Vang0002ss01480, Vang04g03130, Vang07g05510, Vang1150s00020, Vang11g02320, Vang01g19300, Vang0022ss00450, Vang02g08080, Vang10g06730, Vang05g07430, Vang0109s00080, Vang04g14980, Vang09g05890, Vang0155s00290, Vang02g00110, Vang0189s00130, Vang0112s00440, Vang11g17410, Vang0489s00050,
Vang01g12630, Vang0214s00140, Vang02g15070, Vang10g03950, Vang03g02170, Vang02g08120, Vang11g11080, Vang06g21150, Vang08g01540, Vang0045ss01740, Vang0304s00250, Vang11g02240, Vang0614s00010, Vang0010ss00980, Vang01g08160, Vang08g03240, Vang09g00620, Vang06g24740, Vang06g08130, Vang06g04660, Vang0039ss01500, Vang0062ss00450, Vang03g13120, Vang06g25720, Vang0041ss00500,
Vang01g14650, Vang0022ss02640, Vang02g05770, Vang02g11230, Vang05g05820, Vang09g03000, Vang01g12820, Vang0063ss00620, Vang0308s00190, Vang07g01550, Vang06g12100, Vang05g09410, Vang1360s00010, Vang06g11960, Vang03g10010, Vang01g17410, Vang0022ss04590, Vang0039ss01370, Vang04g04890, Vang06g25920, Vang02g01080, Vang06g05070, Vang03g02680, Vang05g03630, Vang0751s00040,
Vang04g08950, Vang06g08490, Vang06g22660, Vang0010ss02460, Vang0640s00020, Vang0796s00030, Vang10g02260, Vang01g08600, Vang0021ss02100, Vang0949s00030, Vang0159s00090, Vang11g13870, Vang06g20720, Vang1155s00020, Vang01g00650, Vang0182s00240, Vang0022ss04640, Vang02g07740, Vang03g16460, Vang0002ss01820, Vang0236s00180, Vang03g07050, Vang07g01020, Vang11g04000, Vang09g00230,
Vang06g17590, Vang11g03610, Vang0326s00040, Vang03g16490, Vang0071ss00550, Vang03g09010, Vang0076s00520, Vang01g03410, Vang06g10870, Vang02g07310, Vang0011ss00140, Vang04g01350, Vang0058ss00600, Vang0070s00040, Vang05g07270, Vang0134s00430, Vang1100s00030, Vang0460s00060, Vang11g06760, Vang0492s00040, Vang06g11120, Vang03g13500, Vang0447s00020, Vang0045ss01400, Vang0082s00030,
Vang05g08980, Vang0607s00020, Vang04g04070, Vang03g14730, Vang07g03450, Vang0063ss00870, Vang09g07130, Vang10g03290, Vang0026ss00100, Vang08g00800, Vang0372s00100, Vang10g06870, Vang0112s00260, Vang0041ss00440, Vang0002ss01190, Vang06g20370, Vang04g08230, Vang06g18610, Vang0395s00110, Vang04g10450, Vang0276s00130, Vang04g05260, Vang11g08270, Vang0032ss01160, Vang06g03190,
Vang01g08400, Vang0543s00020, Vang03g03680, Vang0459s00050, Vang0010ss01930, Vang02g14760, Vang0076s00480, Vang02g07820, Vang07g03590, Vang06g12790, Vang0190s00080, Vang07g04370, Vang3044s00010, Vang0337s00090, Vang0032ss00150, Vang03g04020, Vang10g01150, Vang06g15430, Vang07g00360, Vang08g02380, Vang0041s00450, Vang1031s00030, Vang2724s00010, Vang11g02720, Vang03g16600,
Vang01g16570, Vang0062ss00110, Vang04g09950, Vang0065s00380, Vang07g02180, Vang0103s00100, Vang0121s00600, Vang0272s00260, Vang0449s00050, Vang0126s00020, Vang11g15260, Vang06g19670, Vang03g04260, Vang08g02140, Vang06g01550, Vang0062ss00260, Vang11g11600, Vang09g06620, Vang06g03270, Vang02g15650, Vang01g16430, Vang01g15210, Vang11g13860, Vang03g04160, Vang02g06580,
Vang07g07010, Vang11g07600, Vang0349s00140, Vang07g06470, Vang03g04110, Vang05g10420, Vang06g20140, Vang0032ss02550, Vang0069ss01610, Vang11g07040, Vang07g04400, Vang0812s00010, Vang06g03960, Vang1200s00010, Vang03g00990, Vang06g18650, Vang06g08990, Vang05g08770, Vang10g04060, Vang0017s00410, Vang08g04840, Vang08g05190, Vang0149s00230, Vang07g04500, Vang0021ss01660,
Vang01g01840, Vang11g01460, Vang03g11170, Vang06g13880, Vang04g12960, Vang11g13850, Vang0022ss01220, Vang0063ss00560, Vang0005s00770, Vang06g22350, Vang0017s01130, Vang0039ss01110, Vang08g02500, Vang0566s00030, Vang0250s00200, Vang05g09530, Vang01g17680, Vang0005s00780, Vang0134s00600, Vang0021ss00810, Vang0033ss00770, Vang0726s00030, Vang11g14950, Vang0032ss00530, Vang11g08140,
Vang0674s00020, Vang01g15310, Vang06g22690, Vang01g07900, Vang01g19230, Vang0029ss00830, Vang09g00740, Vang07g04670, Vang0045ss01510, Vang0441s00070, Vang04g10380, Vang0697s00070, Vang01g03940, Vang0380s00070, Vang01g00880, Vang10g01540, Vang0149s00260, Vang04g05950, Vang0121s00420, Vang11g11570, Vang1879s00010, Vang06g19220, Vang10g01580, Vang1031s00020, Vang0813s00010,
Vang11g17260, Vang05g10110, Vang06g11290, Vang0076s00250, Vang11g00650, Vang09g03640, Vang11g00290, Vang06g09920, Vang04g09240, Vang11g03840, Vang0051s00220, Vang06g16000, Vang09g07470, Vang0155s00130, Vang0022ss01840, Vang11g18050, Vang07g01140, Vang06g10610, Vang03g14430, Vang03g06360, Vang07g02320, Vang07g00620, Vang01g18290, Vang01g16000, Vang06g05910,
Vang05g03070, Vang0374s00060, Vang1102s00020, Vang11g14720, Vang0010ss00680, Vang0071ss01030, Vang01g18380, Vang0216s00260, Vang10g05300, Vang01g16980, Vang0577s00030, Vang0005s00790, Vang0190s00060, Vang06g19480, Vang07g02420, Vang04g06490, Vang02g00630, Vang0236s00080, Vang06g15950, Vang03g08790, Vang06g03530, Vang02g02460, Vang0063ss00390, Vang0022ss02960, Vang02g15700,
Vang0022ss03910, Vang0578s00130, Vang03g12570, Vang03g13600, Vang0010ss00780, Vang06g15770, Vang0013ss00590, Vang11g07140, Vang0189s00190, Vang06g08840, Vang0205s00200, Vang06g07480, Vang0027ss00180, Vang09g08920, Vang05g10050, Vang11g08770, Vang0090s00280, Vang0041ss00020, Vang02g02860, Vang02g05830, Vang03g09160, Vang06g04230, Vang0471s00090, Vang0070s00220, Vang07g02310,
Vang03g15710, Vang06g13820, Vang01g10150, Vang0109s00050, Vang06g07640, Vang0748s00020, Vang04g12950, Vang08g03860, Vang01g08310, Vang0612s00040, Vang09g01140, Vang03g13480, Vang0039ss00670, Vang02g09140, Vang0319s00150, Vang10g01680, Vang05g04540, Vang0021ss01480, Vang1010s00030, Vang03g15770, Vang0017s00310, Vang01g05080, Vang1049s00010, Vang03g03610, Vang08g05850,
Vang05g10270, Vang01g10690, Vang08g02190, Vang06g05750, Vang0801s00010, Vang0864s00040, Vang03g00580, Vang09g04040, Vang0058ss00030, Vang0293s00180, Vang1012s00010, Vang0337s00140, Vang04g16930, Vang0022ss03180, Vang0189s00260, Vang01g08710, Vang03g17680, Vang11g12700, Vang0013ss00570, Vang0402s00130, Vang0733s00030, Vang0763s00020, Vang07g08580, Vang0062ss00290, Vang0145s00080,
Vang09g06850, Vang0065ss00170, Vang03g09610, Vang02g11990, Vang09g07150, Vang0894s00010, Vang06g17570, Vang0021ss01000, Vang03g10180, Vang0134s00370, Vang02g10100, Vang04g10260, Vang03g10860, Vang0578s00090, Vang02g04500, Vang0022ss04820, Vang0149s00160, Vang0126s00130, Vang0776s00040, Vang03g09780, Vang06g10820, Vang05g09740, Vang01g01660, Vang06g24310, Vang10g05370,
Vang06g20040, Vang04g11250, Vang09g04790, Vang0347s00030, Vang02g07570, Vang06g19630, Vang08g01120, Vang01g05960, Vang07g02100, Vang05g06890, Vang0143s00080, Vang0254s00240, Vang02g03830, Vang06g07890, Vang02g11740, Vang04g08180, Vang05g02920, Vang01g05370, Vang10g02700, Vang04g02640, Vang11g08580, Vang0027ss00650, Vang0312s00070, Vang01g02660, Vang08g06440,
Vang11g15740, Vang05g06240, Vang0847s00020, Vang06g07100, Vang0615s00120, Vang05g02100, Vang01g03040, Vang01g09270, Vang05g01610, Vang01g15520, Vang03g09670, Vang0069ss00110, Vang03g07980, Vang04g08190, Vang10g01380, Vang0450s00030, Vang11g13970, Vang05g10480, Vang02g07840, Vang05g00950, Vang06g23740, Vang0017s00130, Vang0713s00020, Vang03g04650, Vang02g10940,
Vang11g05020, Vang01g14630, Vang05g05050, Vang01g01490, Vang0069ss01900, Vang0002ss01590, Vang11g14800, Vang04g15360, Vang0295s00030, Vang07g00140, Vang0039ss00540, Vang02g10290, Vang02g00780, Vang0374s00120, Vang02g06020, Vang02g08740, Vang0010ss00620, Vang04g01540, Vang05g05170, Vang09g04920, Vang0351s00080, Vang04g10300, Vang01g13020, Vang02g08910, Vang01g15530,
Vang01g03440, Vang01g11820, Vang03g06180, Vang06g17020, Vang03g10220, Vang06g01940, Vang07g02770, Vang02g03840, Vang02g11480, Vang11g17500, Vang07g04010, Vang01g05690, Vang0002ss01400, Vang03g12020, Vang11g00370, Vang0051s00280, Vang01g13820, Vang0063ss00520, Vang0057ss00410, Vang07g08130, Vang03g13920, Vang0363s00100, Vang02g03890, Vang0017s00180, Vang08g03000,
Vang10g01750, Vang0076s00320, Vang04g16860, Vang0380s00170, Vang0010ss01740, Vang0885s00050, Vang06g14400, Vang01g15930, Vang09g01470, Vang03g13340, Vang05g06440, Vang0032ss01710, Vang08g04570, Vang11g07780, Vang06g03320, Vang0058ss00160, Vang0070s00410, Vang01g15360, Vang11g02390, Vang0002ss01460, Vang09g06630, Vang06g06780, Vang11g03340, Vang06g18180, Vang04g15590,
Vang06g23880, Vang01g00830, Vang0070s00180, Vang0070s00510, Vang0176s00340, Vang0155s00230, Vang01g09710, Vang0002ss02070, Vang0039ss01510, Vang01g00300, Vang0159s00430, Vang0045ss01360, Vang11g13140, Vang0654s00090, Vang0039ss01850, Vang0159s00130, Vang01g13490, Vang05g04630, Vang0134s00680, Vang0461s00050, Vang03g15340, Vang01g09850, Vang11g17130, Vang10g03960, Vang0229s00370,
Vang04g03620, Vang06g14360, Vang0045ss01540, Vang09g00070, Vang0569s00070, Vang03g16200, Vang10g03080, Vang0203s00100, Vang0076s00570, Vang04g13330, Vang02g06080, Vang01g07050, Vang0276s00090, Vang04g17370, Vang0268s00210, Vang02g07000, Vang08g01510, Vang1603s00010, Vang0661s00030, Vang0304s00220, Vang0112s00350, Vang01g07950, Vang0069ss00220, Vang06g15040, Vang11g02070,
Vang11g00990, Vang06g22490, Vang06g13080, Vang07g06830, Vang02g15540, Vang0974s00020, Vang07g00950, Vang0510s00040, Vang0892s00010, Vang08g05330, Vang0063ss00110, Vang0402s00040, Vang0004ss00490, Vang09g03770, Vang09g08210, Vang0216s00080, Vang0033ss01480, Vang0002ss00270, Vang0387s00090, Vang0069ss01630, Vang03g08190, Vang03g07730, Vang03g06590, Vang03g14650, Vang03g14300,
Vang0021ss02760, Vang04g09800, Vang05g10460, Vang11g12510, Vang10g02430, Vang03g01320, Vang0017s00370, Vang0069ss00430, Vang01g12770, Vang0045ss00180, Vang0647s00050, Vang04g03330, Vang10g02140, Vang0071ss00510, Vang0595s00010, Vang06g03650, Vang0439s00060, Vang02g06870, Vang09g00980, Vang09g01180, Vang0172s00670, Vang04g14380, Vang10g01170, Vang02g06640, Vang01g00130,
Vang0262s00030, Vang06g11110, Vang0026ss00150, Vang11g06010, Vang0149s00330, Vang04g06860, Vang0488s00040, Vang05g06350, Vang0145s00660, Vang0022ss03830, Vang0057s00520, Vang0057ss00040, Vang04g13290, Vang03g13880, Vang05g02610, Vang02g01240, Vang05g02630, Vang0010ss02800, Vang05g06470, Vang09g08760, Vang03g01080, Vang02g09600, Vang0021ss02600, Vang06g20050, Vang0021ss00160,
Vang0069ss01910, Vang05g01810, Vang11g14620, Vang11g05810, Vang0236s00410, Vang0002ss00920, Vang0155s00140, Vang06g06140, Vang06g10860, Vang0387s00290, Vang06g22880, Vang02g04940, Vang06g07550, Vang02g10920, Vang0394s00050, Vang03g00350, Vang06g20320, Vang1148s00010, Vang07g06250, Vang06g06540, Vang0082s00310, Vang0197s00230, Vang0669s00040, Vang06g01460, Vang0472s00070,
Vang11g09010, Vang0041s00340, Vang06g21640, Vang0340s00130, Vang0254s00170, Vang06g05470, Vang0134s00100, Vang04g14570, Vang11g02250, Vang06g16440, Vang0013ss00900, Vang06g04110, Vang0176s00130, Vang03g09690, Vang11g04990, Vang04g09940, Vang0029ss00580, Vang0021ss01040, Vang0082s00090, Vang11g15520, Vang01g17610, Vang06g23550, Vang03g16190, Vang02g11090, Vang09g06680,
Vang06g18140, Vang0736s00010, Vang02g03730, Vang0221s00230, Vang08g05310, Vang05g08240, Vang02g11450, Vang0610s00010, Vang04g02250, Vang07g02210, Vang0784s00040, Vang0057ss01900, Vang0703s00040, Vang0065ss00260, Vang04g05150, Vang11g10390, Vang11g10750, Vang0087s00330, Vang09g01630, Vang11g00300, Vang10g05760, Vang10g01350, Vang03g15060, Vang04g08120, Vang04g11550,
Vang10g06880, Vang07g05920, Vang0145s00480, Vang0216s00060, Vang03g02360, Vang0250s00270, Vang0184s00010, Vang04g05080, Vang0635s00050, Vang0053ss00120, Vang03g00970, Vang0082s00100, Vang0134s00570, Vang02g15280, Vang04g09870, Vang0654s00070, Vang01g09580, Vang11g07320, Vang08g05050, Vang10g05240, Vang11g09230, Vang07g03670, Vang11g11010, Vang11g00090, Vang01g07470,
Vang07g05500, Vang0082s00120, Vang11g14140, Vang06g17330, Vang0033ss00110, Vang04g08020, Vang0250s00080, Vang10g06910, Vang0032ss02240, Vang09g05360, Vang01g15060, Vang04g10810, Vang0216s00090, Vang0505s00110, Vang04g08560, Vang11g00360, Vang0021ss00740, Vang06g20000, Vang04g06760, Vang06g12060, Vang09g05100, Vang0022ss00900, Vang0332s00040, Vang05g06040, Vang0171s00090,
Vang04g07860, Vang0769s00010, Vang06g15540, Vang01g12890, Vang1002s00020, Vang0411s00100, Vang0145s00260, Vang0070s00630, Vang05g02220, Vang0013ss00920, Vang02g10410, Vang0062ss00700, Vang02g09950, Vang08g02430, Vang04g11780, Vang0775s00010, Vang0162s00150, Vang0236s00150, Vang03g12210, Vang0022ss00960, Vang03g15470, Vang08g00040, Vang04g03980, Vang0069ss01710, Vang02g00670,
Vang06g13310, Vang01g10280, Vang05g04100, Vang01g05500, Vang0351s00170, Vang04g04700, Vang06g04360, Vang0121s00310, Vang0002ss01620, Vang01g05660, Vang02g11980, Vang03g08660, Vang0308s00010, Vang06g15190, Vang0057ss01190, Vang0005s00640, Vang03g03190, Vang0033ss01240, Vang07g06090, Vang0752s00050, Vang0010ss03250, Vang03g14990, Vang11g14260, Vang01g12060, Vang01g05020,
Vang04g16150, Vang0041s00300, Vang0236s00200, Vang0039ss01820, Vang03g02440, Vang0002ss02010, Vang11g01170, Vang01g15290, Vang06g20130, Vang0069ss01360, Vang0010ss00420, Vang0062ss00300, Vang0033ss00940, Vang06g04610, Vang0039ss00660, Vang0010ss03230, Vang11g06300, Vang11g03100, Vang07g00670, Vang06g20980, Vang09g00560, Vang03g05150, Vang01g14810, Vang01g14370, Vang10g04430,
Vang09g06750, Vang0205s00160, Vang06g10390, Vang0960s00020, Vang03g05920, Vang03g09240, Vang01g18990, Vang1233s00010, Vang0002ss01090, Vang10g00470, Vang06g06560, Vang01g15030, Vang09g02040, Vang02g14340, Vang09g06670, Vang01g18690, Vang0004ss00970, Vang07g05140, Vang0182s00020, Vang05g03740, Vang05g05570, Vang06g18260, Vang01g11290, Vang03g01570, Vang06g08560,
Vang0021ss00200, Vang03g15020, Vang06g16280, Vang0064ss00790, Vang05g01730, Vang0607s00100, Vang04g13140, Vang11g04280, Vang05g04880, Vang04g09250, Vang0308s00270, Vang05g09370, Vang0064ss00510, Vang06g02430, Vang0654s00020, Vang06g19210, Vang0565s00020, Vang04g14560, Vang11g06190, Vang06g18090, Vang05g10320, Vang0010ss01300, Vang11g11350, Vang0057ss00330, Vang0156s00350,
Vang01g16370, Vang0033ss01520, Vang0069ss00790, Vang06g01790, Vang01g10360, Vang0057ss00170, Vang02g02420, Vang0627s00070, Vang0045ss00240, Vang0076s00440, Vang03g01900, Vang11g14670, Vang09g01030, Vang11g00720, Vang0010ss02020, Vang0010ss01320, Vang0312s00090, Vang01g16650, Vang0623s00090, Vang02g01520, Vang01g04950, Vang09g08410, Vang0004ss00930, Vang02g00590, Vang05g03140,
Vang2753s00010, Vang0052ss00340, Vang07g00320, Vang07g01220, Vang0082s00410, Vang10g04000, Vang1905s00010, Vang0346s00060, Vang03g08070, Vang2178s00010, Vang02g09540, Vang11g15410, Vang11g02110, Vang06g08650, Vang06g14510, Vang03g12000, Vang0033ss00740, Vang0002ss02030, Vang0022ss02720, Vang11g05200, Vang11g17700, Vang0304s00230, Vang0039ss01610, Vang04g10180, Vang02g14640,
Vang11g06210, Vang0531s00060, Vang01g16850, Vang0005s01610, Vang0364s00080, Vang0017s00500, Vang10g07040, Vang01g06930, Vang04g01280, Vang09g02010, Vang0070s00190, Vang08g01000, Vang0159s00040, Vang01g04470, Vang0259s00110, Vang01g09280, Vang11g06490, Vang08g06810, Vang0057ss00080, Vang0039ss00110, Vang0110s00330, Vang1181s00010, Vang0312s00080, Vang0189s00270, Vang0279s00070,
Vang0300s00100, Vang09g06650, Vang03g02110, Vang04g09420, Vang0010ss00210, Vang0022ss03710, Vang11g14430, Vang0715s00010, Vang0543s00040, Vang0172s00090, Vang07g04480, Vang0087s00030, Vang03g16660, Vang0002ss00770, Vang0063ss00220, Vang09g02970, Vang0033ss00080, Vang11g14890, Vang11g16940, Vang05g07360, Vang0255s00080, Vang04g17240, Vang01g13640, Vang0758s00010, Vang0189s00240,
Vang1168s00010, Vang08g02730, Vang0148s00270, Vang05g00970, Vang06g06230, Vang06g16390, Vang06g10210, Vang05g00180, Vang03g07880, Vang11g03300, Vang06g25630, Vang0578s00100, Vang01g05770, Vang03g09830, Vang09g02340, Vang07g01610, Vang04g05190, Vang06g11060, Vang0387s00340, Vang0063ss00840, Vang0200s00180, Vang01g10880, Vang0051s00470, Vang0002ss02020, Vang0595s00040,
Vang0039ss00070, Vang0121s00580, Vang06g22840, Vang02g06300, Vang05g06100, Vang02g06780, Vang0071ss00210, Vang05g06980, Vang08g01240, Vang01g07660, Vang0021ss00950, Vang02g02940, Vang01g15650, Vang11g10720, Vang0013ss00170, Vang11g00190, Vang10g03860, Vang1507s00010, Vang0022ss00340, Vang0010ss01270, Vang02g04240, Vang09g09160, Vang02g03490, Vang01g02210, Vang0276s00230,
Vang0069ss01700, Vang0796s00010, Vang04g06560, Vang08g03890, Vang02g00990, Vang10g01640, Vang0236s00170, Vang06g08910, Vang0053ss00090, Vang0021ss00170, Vang03g02500, Vang06g23340, Vang0058ss00220, Vang01g00860, Vang08g04350, Vang0318s00070, Vang02g07730, Vang06g11730, Vang0731s00050, Vang0039ss01640, Vang11g09740, Vang0250s00160, Vang0262s00110, Vang01g07540, Vang03g01780,
Vang0221s00190, Vang08g02020, Vang0162s00090, Vang0027ss00550, Vang0174s00330, Vang05g00170, Vang0276s00280, Vang05g07420, Vang0002ss01070, Vang02g15240, Vang07g03050, Vang03g08180, Vang08g05750, Vang06g00890, Vang0033ss00630, Vang03g15570, Vang0005s01630, Vang11g14290, Vang0121s00760, Vang0623s00120, Vang06g21770, Vang0022ss04660, Vang04g04290, Vang0645s00080, Vang07g05640,
Vang0471s00100, Vang11g12720, Vang02g15670, Vang02g04440, Vang02g14710, Vang02g11400, Vang03g14320, Vang04g03700, Vang0022ss02870, Vang10g00240, Vang0137s00280, Vang03g11540, Vang10g00020, Vang0032ss00740, Vang11g17540, Vang01g13810, Vang07g05760, Vang0070s00060, Vang01g13080, Vang01g11470, Vang08g01760, Vang0643s00020, Vang11g07070, Vang0845s00030, Vang05g03760,
Vang02g07410, Vang0171s00260, Vang01g11550, Vang0259s00160, Vang0013ss00330, Vang06g13550, Vang0182s00010, Vang06g06160, Vang0038s00080, Vang01g12790, Vang03g10760, Vang06g25520, Vang0071ss00250, Vang11g04140, Vang06g06510, Vang0045ss00510, Vang0065s00570, Vang0171s00060, Vang0033ss00020, Vang03g02430, Vang0216s00290, Vang0987s00010, Vang0062ss00750, Vang11g13400, Vang05g02040,
Vang02g12090, Vang06g22700, Vang09g05320, Vang04g09610, Vang06g21000, Vang08g06610, Vang0441s00040, Vang06g01840, Vang05g09150, Vang04g05180, Vang05g07220, Vang02g02630, Vang11g06720, Vang02g12130, Vang11g04510, Vang0304s00210, Vang11g13910, Vang03g12980, Vang0459s00140, Vang03g01660, Vang06g11030, Vang05g02650, Vang03g12840, Vang06g14240, Vang06g23920,
Vang0444s00100, Vang05g01100, Vang03g14530, Vang0010ss02090, Vang04g03460, Vang07g00200, Vang0200s00030, Vang09g08810, Vang04g05120, Vang0017s01150, Vang03g15810, Vang0179s00130, Vang06g04670, Vang07g06290, Vang0064ss00360, Vang05g02760, Vang1347s00010, Vang06g25570, Vang01g06510, Vang0022ss02520, Vang07g07170, Vang0032ss00250, Vang11g17090, Vang11g16020, Vang04g14990,
Vang11g16070, Vang0137s00110, Vang0312s00050, Vang0065s00560, Vang01g03270, Vang11g13880, Vang0002ss00410, Vang0164s00210, Vang01g06020, Vang02g01440, Vang0010ss02030, Vang03g00850, Vang11g06160, Vang0439s00030, Vang04g11600, Vang11g04810, Vang06g09850, Vang11g09650, Vang05g00360, Vang11g08930, Vang0052ss00370, Vang0145s00160, Vang02g06760, Vang09g01270, Vang0387s00260,
Vang01g06810, Vang08g03650, Vang0004ss00860, Vang02g09390, Vang07g00540, Vang06g23850, Vang0387s00130, Vang02g09040, Vang11g02700, Vang0027ss00590, Vang06g15730, Vang01g18710, Vang03g11100, Vang08g03830, Vang0022ss02010, Vang0039ss00970, Vang0248s00200, Vang07g01600, Vang0057s00220, Vang04g16730, Vang03g10490, Vang0313s00060, Vang0361s00100, Vang08g01650, Vang11g01380,
Vang0045ss01610, Vang09g04110, Vang0126s00250, Vang03g02750, Vang11g15450, Vang02g10800, Vang01g14320, Vang0064ss00640, Vang0772s00030, Vang01g06550, Vang0461s00090, Vang0407s00180, Vang11g03210, Vang02g07070, Vang0134s00050, Vang06g19700, Vang01g18370, Vang07g04460, Vang0276s00020, Vang11g10540, Vang01g03060, Vang03g16580, Vang06g02800, Vang01g16680, Vang06g14260,
Vang06g07510, Vang0407s00090, Vang04g04740, Vang0578s00080, Vang05g02160, Vang05g04590, Vang06g08760, Vang06g10440, Vang09g06840, Vang0032ss01970, Vang0268s00270, Vang08g02230, Vang0216s00400, Vang03g00340, Vang0376s00130, Vang11g09800, Vang0022ss03940, Vang06g13260, Vang10g03770, Vang0022ss01710, Vang06g23310, Vang0255s00160, Vang02g11550, Vang07g05790, Vang0071ss00150,
Vang0272s00020, Vang0987s00040, Vang05g07460, Vang0063ss01090, Vang10g01010, Vang11g16790, Vang0017s00950, Vang10g05560, Vang06g13060, Vang0182s00460, Vang0393s00120, Vang0022ss02040, Vang01g17500, Vang0010ss00920, Vang0033ss00640, Vang06g04170, Vang06g05420, Vang03g03620, Vang0090s00070, Vang05g06650, Vang0064ss00270, Vang0733s00080, Vang03g17590, Vang0010ss03020, Vang09g06990,
Vang06g08640, Vang07g02470, Vang07g02390, Vang0999s00010, Vang11g09940, Vang0082s00350, Vang0038s00100, Vang11g03390, Vang0058ss00070, Vang0156s00310, Vang0032ss02450, Vang0149s00150, Vang11g03600, Vang04g15600, Vang07g08560, Vang0179s00140, Vang11g03110, Vang0057ss01220, Vang11g06180, Vang04g06640, Vang0531s00100, Vang06g17440, Vang11g13780, Vang0045ss01050, Vang0263s00060,
Vang0164s00310, Vang0184s00150, Vang11g14440, Vang0229s00170, Vang03g01640, Vang02g10220, Vang06g09440, Vang01g03530, Vang08g01400, Vang09g07300, Vang01g00410, Vang0027ss00150, Vang04g06470, Vang04g08270, Vang01g08560, Vang02g02500, Vang06g05710, Vang0300s00090, Vang0690s00010, Vang04g16030, Vang11g06800, Vang07g07780, Vang05g03800, Vang06g04320, Vang0278s00150,
Vang06g09500, Vang0216s00220, Vang10g02180, Vang06g12590, Vang04g12270, Vang07g03200, Vang11g06500, Vang0057ss00250, Vang0260s00280, Vang02g00610, Vang0038s00150, Vang02g09800, Vang11g07570, Vang06g19250, Vang0308s00150, Vang04g04200, Vang0404s00110, Vang0968s00020, Vang0063ss01010, Vang06g23720, Vang01g07580, Vang0027ss00040, Vang02g14100, Vang0032ss00820, Vang10g05440,
Vang11g13640, Vang0273s00180, Vang0063ss01070, Vang0002ss01760, Vang0002ss00630, Vang0041s00090, Vang09g04150, Vang10g05600, Vang0021ss00180, Vang1709s00010, Vang05g03360, Vang06g25450, Vang0554s00020, Vang0017s00540, Vang05g04080, Vang06g11000, Vang01g04430, Vang0134s00660, Vang03g03160, Vang0057ss00870, Vang04g04390, Vang0197s00080, Vang04g10830, Vang06g18230, Vang04g08420,
Vang0109s00230, Vang06g04560, Vang0022ss01830, Vang11g12550, Vang0746s00040, Vang0134s00390, Vang0010ss02000, Vang0308s00100, Vang02g10270, Vang0179s00250, Vang0699s00020, Vang01g10500, Vang0005s01200, Vang09g01900, Vang02g14060, Vang0313s00170, Vang03g11500, Vang0039ss00850, Vang04g16900, Vang0065s00330, Vang02g09940, Vang0345s00050, Vang0021ss01750, Vang05g10440, Vang09g01210,
Vang04g09760, Vang02g10050, Vang01g07690, Vang0441s00020, Vang06g10110, Vang0460s00090, Vang0730s00010, Vang06g13010, Vang01g18670, Vang0022ss04900, Vang02g12300, Vang01g08050, Vang04g08610, Vang0695s00030, Vang05g02030, Vang01g07450, Vang0337s00220, Vang04g10650, Vang09g03450, Vang06g22160, Vang11g17740, Vang06g14630, Vang07g07030, Vang0716s00050, Vang08g05060,
Vang06g09890, Vang01g08060, Vang0330s00080, Vang01g00080, Vang01g10710, Vang04g16290
